L-serine biosynthesis in Oceanibaculum pacificum

Class: Amino-acid biosynthesis. Proteins placed by automatic annotation (unreviewed entries).

Sub-pathway: L-serine from 3-phospho-D-glycerate
Step 1 of 3: phosphoglycerate dehydrogenase (EC 1.1.1.95); 2-oxoglutarate reductase (EC 1.1.1.399). Genes: AUP43_15925 (A0A154WGA1)
  (2R)-3-phosphoglycerate + NAD(+) = 3-phosphooxypyruvate + NADH + H(+) [RHEA:12641]
  (R)-2-hydroxyglutarate + NAD(+) = 2-oxoglutarate + NADH + H(+) [RHEA:49612]
Step 2 of 3: phosphoserine transaminase (EC 2.6.1.52). Genes: AUP43_15930 (A0A154WGH2)
  O-phospho-L-serine + 2-oxoglutarate = 3-phosphooxypyruvate + L-glutamate [RHEA:14329]
Step 3 of 3: phosphoserine phosphatase (EC 3.1.3.3). Genes: AUP43_07390 (A0A154W6W7)
  O-phospho-L-serine + H2O = L-serine + phosphate [RHEA:21208]
  O-phospho-D-serine + H2O = D-serine + phosphate [RHEA:24873]
